(R,R)-butane-2,3-diol biosynthesis in Teratosphaeria nubilosa

Class: Polyol metabolism. Proteins placed by automatic annotation (unreviewed entries).

Sub-pathway: (R,R)-butane-2,3-diol from pyruvate
Step 2 of 3: acetolactate decarboxylase (EC 4.1.1.5). Genes: EJ03DRAFT_112589 (A0A6G1L7L7), EJ03DRAFT_124231 (A0A6G1LJZ5)
  (2S)-2-acetolactate + H(+) = (R)-acetoin + CO2 [RHEA:21580]
